A KEGG organism pathway
Organism: Fervidibacillus halotolerans (Prokaryotes > Bacteria > Bacilli > Fervidibacillus)
Derived from the reference map by orthology, which does not show that the pathway is active here.
Only part of this genome's gene assignments is listed here.

Reactions:
- dTDP-glucose => dTDP-4-oxo-6-deoxy-D-glucose. dTDP-glucose <=> dTDP-4-oxo-6-deoxy-D-glucose + H2O (R06513, EC 4.2.1.46). Catalysed by dTDP-glucose 4,6-dehydratase: rfbB (OE105_11100).

Name of this pathway: Polyketide sugar unit biosynthesis - Fervidibacillus halotolerans
KEGG pathway fhl00523
Class: Metabolism > Metabolism of terpenoids and polyketides
